Organism: Blattabacterium cuenoti STAT. Proteins placed by automatic annotation (unreviewed entries).

Sub-pathway: 2-hydroxy-3-oxobutyl phosphate from D-ribulose 5-phosphate
Step 1 of 1: 3,4-dihydroxy-2-butanone-4-phosphate synthase (EC 4.1.99.12). Genes: ribBA (STAT_322, A0A224AJD6)
  D-ribulose 5-phosphate = (2S)-2-hydroxy-3-oxobutyl phosphate + formate + H(+) [RHEA:18457]

Sub-pathway: 5-amino-6-(D-ribitylamino)uracil from GTP
Step 2 of 4: diaminohydroxyphosphoribosylaminopyrimidine deaminase (EC 3.5.4.26); 5-amino-6-(5-phosphoribosylamino)uracil reductase (EC 1.1.1.193). Genes: ribD (STAT_495, A0A224AJ32)
  2,5-diamino-6-hydroxy-4-(5-phosphoribosylamino)-pyrimidine + H2O + H(+) = 5-amino-6-(5-phospho-D-ribosylamino)uracil + NH4(+) [RHEA:21868]
  5-amino-6-(5-phospho-D-ribitylamino)uracil + NADP(+) = 5-amino-6-(5-phospho-D-ribosylamino)uracil + NADPH + H(+) [RHEA:17845]

Sub-pathway: riboflavin from 2-hydroxy-3-oxobutyl phosphate and 5-amino-6-(D-ribitylamino)uracil
Step 1 of 2: 6,7-dimethyl-8-ribityllumazine synthase (EC 2.5.1.78). Genes: ribE (STAT_090, A0A224AJE9)
  (2S)-2-hydroxy-3-oxobutyl phosphate + 5-amino-6-(D-ribitylamino)uracil = 6,7-dimethyl-8-(1-D-ribityl)lumazine + phosphate + 2 H2O + H(+) [RHEA:26152]

Pathway: riboflavin biosynthesis (cofactor biosynthesis) in Blattabacterium cuenoti STAT.
